Organism: Schaalia canis. Proteins placed by automatic annotation (unreviewed entries).

Sub-pathway: D-ribose 5-phosphate from beta-D-ribopyranose
Step 2 of 2: ribokinase (EC 2.7.1.15). Genes: rbsK (EII11_08655, A0A3P1SCG8)
  D-ribose + ATP = D-ribose 5-phosphate + ADP + H(+) [RHEA:13697]

Pathway: D-ribose degradation (carbohydrate metabolism) in Schaalia canis.
